Organism: Sesamum indicum

Inferred computationally, by protein orthology, from the curated rice pathway; names of forms and residue numbers follow that pathway's proteins.

Steps, following the curated links (steps without a link are placed after those that make their inputs):

Step 1. mannosyl-(N-acetylglucosaminyl)2-diphosphodolichol+GDP-D-mannose->(mannosyl)2-(N-acetylglucosaminyl)2-diphosphodolichol+GDP
mannosyl-(N-acetylglucosaminyl)2-diphosphodolichol + GDP-Man → (mannosyl)2-(N-acetylglucosaminyl)2-diphosphodolichol + GDP
Location: cytosol
Enzyme or catalyst: Mannosyltransferase II, GDP-Man:Man(1)GlcNAc(2)-PP-Dol alpha-1,3-mannosyltransferase activity (EC 2.4.1.132)
Where:
  GDP-Man = GDP-alpha-D-mannose(2-)
  Mannosyltransferase II = any of Homologues of GPI mannosyltransferase 1 (LOC_OS03G46750.1), LOC105162874
  Homologues of GPI mannosyltransferase 1 (LOC_OS03G46750.1) = any of SIN_1025211, SIN_1007079
Next: step 2

Step 2. (mannosyl)2-(N-acetylglucosaminyl)2-diphosphodolichol+GDP-D-mannose->(mannosyl)3-(N-acetylglucosaminyl)2-diphosphodolichol+GDP
(mannosyl)2-(N-acetylglucosaminyl)2-diphosphodolichol + GDP-Man → (mannosyl)3-(N-acetylglucosaminyl)2-diphosphodolichol + GDP
Location: cytosol
Enzyme or catalyst: Mannosyltransferase II

Step 3. (mannosyl)6-(N-acetylglucosaminyl)2-diphosphodolichol+dolichyl beta-D-mannosyl phosphate->(mannosyl)7-(N-acetylglucosaminyl)2-diphosphodolichol+dolichyl-phosphate
(mannosyl)6-(N-acetylglucosaminyl)2-diphosphodolichol + dolichyl beta-D-mannosyl phosphate → (mannosyl)7-(N-acetylglucosaminyl)2-diphosphodolichol + dolichyl-phosphate
Location: cytosol
Enzyme or catalyst: Mannosyltransferase II

Step 4. (mannosyl)8-(N-acetylglucosaminyl)2-diphosphodolichol+dolichyl beta-D-mannosyl phosphate->(mannosyl)9-(N-acetylglucosaminyl)2-diphosphodolichol+dolichyl-phosphate
(mannosyl)8-(N-acetylglucosaminyl)2-diphosphodolichol + dolichyl beta-D-mannosyl phosphate → (mannosyl)9-(N-acetylglucosaminyl)2-diphosphodolichol + dolichyl-phosphate
Location: cytosol
Enzyme or catalyst: Mannosyltransferase II

Step 5. UDP-N-acetylglucosamine--dolichyl-phosphate N-acetylglucosaminephosphotransferase
dolichyl-phosphate + UDP-GlcNAc → N-acetylglucosaminyl-diphosphodolichol + UMP
Location: cytosol
Enzyme or catalyst: Homologues of UDP-N-acetylglucosamine--dolichyl-phosphate N-acetylglucosaminephosphotransferase (LOC_OS07G46640.1), UDP-N-acetylglucosamine-dolichyl-phosphate N-acetylglucosaminephosphotransferase activity (EC 2.7.8.15)
Where:
  UDP-GlcNAc = UDP-N-acetyl-alpha-D-glucosamine(2-)
  UMP = uridine 5'-monophosphate(2-)
  Homologues of UDP-N-acetylglucosamine--dolichyl-phosphate N-acetylglucosaminephosphotransferase (LOC_OS07G46640.1) = any of LOC105162578, LOC105159866

Participating genes (5): LOC105159866, LOC105162578, LOC105162874, SIN_1007079, SIN_1025211

Pathway: Dolichyl-diphosphooligosaccharide biosynthesis
Plant Reactome R-SIN-1119573; GO: oligosaccharide biosynthetic process (GO:0009312)

Parent pathway: Carbohydrate metabolism